Polyketide sugar unit biosynthesis - Lutibacter profundi
KEGG pathway lut00523
Organism: Lutibacter profundi (Prokaryotes > Bacteria > Bacteroidota > Lutibacter)
Derived from the reference map by orthology, which does not show that the pathway is active here.
Class: Metabolism > Metabolism of terpenoids and polyketides

## dTDP-L-Rha biosynthesis, Glc-1P => dTDP-L-Rha (module M00793, complete in this genome)
1) D-Glucose 1-phosphate => dTDP-glucose. dTTP + D-Glucose 1-phosphate <=> Diphosphate + dTDP-glucose (R02328, EC 2.7.7.24). Catalysed by glucose-1-phosphate thymidylyltransferase: Lupro_06295.
2) dTDP-glucose => dTDP-4-oxo-6-deoxy-D-glucose. dTDP-glucose <=> dTDP-4-oxo-6-deoxy-D-glucose + H2O (R06513, EC 4.2.1.46). Catalysed by dTDP-glucose 4,6-dehydratase: Lupro_06280.
3) dTDP-4-oxo-6-deoxy-D-glucose <=> dTDP-4-dehydro-beta-L-rhamnose (R06514, EC 5.1.3.13). Catalysed by dTDP-4-dehydrorhamnose 3,5-epimerase: Lupro_06290.
4) dTDP-4-dehydro-beta-L-rhamnose => dTDP-L-rhamnose. dTDP-L-rhamnose + NADP+ <=> dTDP-4-dehydro-beta-L-rhamnose + NADPH + H+ (R02777, EC 1.1.1.133). Catalysed by dTDP-4-dehydrorhamnose reductase: Lupro_06285.

## Compounds on the reference map, across all species
D-Glucose 1-phosphate; dTDP-4-dehydro-beta-L-rhamnose; dTDP-glucose; dTDP-6-deoxy-beta-L-talose; dTDP-L-rhamnose; dTDP-4-amino-4,6-dideoxy-D-glucose; dTDP-D-glucuronate; dTDP-3,4-dioxo-2,6-dideoxy-D-glucose; dTDP-D-fucose; dTDP-4-dimethylamino-4,6-dideoxy-5-C-methyl-D-allose; dTDP-4-oxo-5-C-methyl-L-rhamnose; dTDP-4-amino-4,6-dideoxy-5-C-methyl-D-allose; dTDP-4-oxo-6-deoxy-D-glucose; dTDP-3-oxo-6-deoxy-D-glucose; dTDP-3-oxo-4,6-dideoxy-D-glucose; dTDP-3-amino-3,4,6-trideoxy-D-glucose; dTDP-D-desosamine; dTDP-6-deoxy-D-allose; dTDP-3-methyl-4-oxo-2,6-dideoxy-L-allose; dTDP-L-mycarose; Maltol; dTDP-L-megosamine; dTDP-L-olivose; dTDP-L-oleandrose; dTDP-4-oxo-2,6-dideoxy-D-glucose; dTDP-3-amino-3,6-dideoxy-D-glucose; dTDP-4-oxo-6-deoxy-D-allose; dTDP-4-oxo-2,6-dideoxy-L-mannose; dTDP-4-oxo-2,6-dideoxy-D-allose; dTDP-D-mycaminose; dTDP-3-amino-2,3,6-trideoxy-4-keto-D-glucose; dTDP-5-dimethyl-L-lyxose; dTDP-3-oxo-2,6-dideoxy-D-glucose; dTDP-2,6-dideoxy-D-kanosamine; dTDP-D-angolosamine; dTDP-4-oxo-2,3,6-trideoxy-D-glucose; dTDP-4-amino-2,3,4,6-tetradeoxy-D-glucose; dTDP-D-forosamine; dTDP-3-methyl-4-oxo-2,6-dideoxy-D-glucose; dTDP-3-amino-3,6-dideoxy-alpha-D-galactopyranose; dTDP-3-dimethylamino-3,6-dideoxy-alpha-D-galactopyranose; dTDP-3-dehydro-6-deoxy-alpha-D-galactopyranose; dTDP-3-acetamido-3,6-dideoxy-alpha-D-galactopyranose; dTDP-alpha-D-fucofuranose; dTDP-3-O-methyl-4-oxo-2,6-dideoxy-L-mannose; dTDP-3-N,N-dimethylamino-2,3,6-trideoxy-4-keto-D-glucose; dTDP-3-N,N-dimethylamino-4-oxo-2,3,6-trideoxy-L-allose; dTDP-4-hydroxyamino-4,6-dideoxy-alpha-D-glucose; dTDP-4-deoxy-4-thio-alpha-D-digitoxose; dTDP-3-O-methyl-beta-L-rhamnose; dTDP-4-oxo-alpha-D-xylose; dTDP-4-oxo-2-deoxy-alpha-D-pentos-2-ene; dTDP-4-oxo-2-deoxy-beta-L-xylose; dTDP-4-amino-2,4-dideoxy-beta-L-xylose; dTDP-4-methylamino-2,4-dideoxy-beta-L-xylose; dTDP-4-ethylamino-3-O-methyl-2,4-dideoxy-L-threo-pentopyranose; dTDP-3-methyl-4-oxo-alpha-D-ribopyranose; dTDP-madurosamine

## Modules complete in this genome
dTDP-L-Rha biosynthesis, Glc-1P => dTDP-L-Rha (M00793)

## Related pathways
Novobiocin biosynthesis; Amino sugar and nucleotide sugar metabolism; Streptomycin biosynthesis
